Organism: Candidatus Methylomirabilis lanthanidiphila. Proteins placed by automatic annotation (unreviewed entries).

Other members. Genes: MELA_02075 (A0A564ZK25)

Pathway: protein glycosylation (protein modification) in Candidatus Methylomirabilis lanthanidiphila.
